L-histidine degradation into L-glutamate in Streptomyces cacaoi

Class: Amino-acid degradation. Proteins placed by automatic annotation (unreviewed entries).

Sub-pathway: N-formimidoyl-L-glutamate from L-histidine
Step 2 of 3: urocanate hydratase (EC 4.2.1.49). Genes: hutU (SCA03_43560, A0A4Y3R253)
  4-imidazolone-5-propanoate = trans-urocanate + H2O [RHEA:13101]
Step 3 of 3: imidazolonepropionase (EC 3.5.2.7). Genes: hutI (SCA03_43590, A0A4Y3R4X8)
  4-imidazolone-5-propanoate + H2O = N-formimidoyl-L-glutamate [RHEA:23660]
